Fatty acid activation in Azovibrio restrictus DSM 23866
Subsystem of EMBL GEMs Azovibrio restrictus DSM 23866, a genome-scale metabolic model of Azovibrio restrictus DSM 23866. It holds 3 reactions and 1 gene.
The model file names no subsystems; reactions are grouped by the subsystem or pathway that their identifiers have in BiGG, VMH, KEGG or MetaCyc, so a group may be only a fragment of its pathway.

- ATP + Coenzyme A + Hexadecanoate (n-C16:0) => AMP + Palmitoyl-CoA (n-C16:0CoA) + Diphosphate in the cytosol. Fatty acid  CoA ligase  hexadecanoate (EC 6.2.1.3), encoded by WP_026687111.1.
- ATP + Coenzyme A + Hexadecenoate (n-C16:1) => AMP + Hexadecenoyl-CoA (n-C16:1CoA) + Diphosphate in the cytosol. Fatty acid  CoA ligase  hexadecenoate, encoded by WP_026687111.1.
- ATP + Coenzyme A + Octadecenoate (n-C18:1) => AMP + Octadecenoyl-CoA (n-C18:1CoA) + Diphosphate in the cytosol. Fatty acid  CoA ligase  octadecenoate, encoded by WP_026687111.1.